A KEGG organism pathway
Organism: Secundilactobacillus paracollinoides (Prokaryotes > Bacteria > Bacilli > Secundilactobacillus)
Projected from a reference pathway through KEGG orthologs, so not all of it need apply to this organism.

Reaction sequence 1 (genes listed for only part of it):
1) L-Aspartate => 4-Phospho-L-aspartate. ATP + L-Aspartate <=> ADP + 4-Phospho-L-aspartate (R00480, EC 2.7.2.4). Catalysed by aspartate kinase: AYR62_10010, AYR62_04065.
2) 4-Phospho-L-aspartate => L-Aspartate 4-semialdehyde. L-Aspartate 4-semialdehyde + Orthophosphate + NADP+ <=> 4-Phospho-L-aspartate + NADPH + H+ (R02291, EC 1.2.1.11). Catalysed by aspartate-semialdehyde dehydrogenase: AYR62_09975.
3) L-Aspartate 4-semialdehyde <=> L-Homoserine. L-Homoserine + NAD+ <=> L-Aspartate 4-semialdehyde + NADH + H+ (R01773, EC 1.1.1.3). Catalysed by homoserine dehydrogenase: AYR62_14200, AYR62_08435. Alternatively: L-Homoserine + NADP+ <=> L-Aspartate 4-semialdehyde + NADPH + H+ (R01775, EC 1.1.1.3). Catalysed by homoserine dehydrogenase: AYR62_14200, AYR62_08435.
4) L-Homoserine <=> O-Succinyl-L-homoserine. Succinyl-CoA + L-Homoserine <=> CoA + O-Succinyl-L-homoserine (R01777, EC 2.3.1.46). Catalysed by homoserine O-succinyltransferase/O-acetyltransferase: AYR62_09170.
5) O-Succinyl-L-homoserine => L-Cystathionine. O-Succinyl-L-homoserine + L-Cysteine <=> L-Cystathionine + Succinate (R03260, EC 2.5.1.48). Catalysed by cystathionine gamma-synthase: AYR62_12295.
6) From the product of step 3: L-Homoserine => O-Phospho-L-homoserine. ATP + L-Homoserine <=> ADP + O-Phospho-L-homoserine (R01771, EC 2.7.1.39). Catalysed by homoserine kinase: AYR62_08430.
7) O-Phospho-L-homoserine => L-Cystathionine. Reaction R13363. No gene is listed for this step.
8) L-Cystathionine => L-Homocysteine. L-Cystathionine + H2O <=> L-Homocysteine + Ammonia + Pyruvate (R01286, EC 4.4.1.13). Catalysed by cysteine-S-conjugate beta-lyase: AYR62_10790, AYR62_11750, AYR62_12290; cysteine-S-conjugate beta-lyase: AYR62_06310.
9) L-Homocysteine => L-Methionine. 5-Methyltetrahydropteroyltri-L-glutamate + L-Homocysteine <=> Tetrahydropteroyltri-L-glutamate + L-Methionine (R04405, EC 2.1.1.14). Catalysed by 5-methyltetrahydropteroyltriglutamate--homocysteine methyltransferase: AYR62_11245.

Reaction sequence 2:
1) L-Serine <=> O-Acetyl-L-serine. L-Serine + Acetyl-CoA <=> O-Acetyl-L-serine + CoA (R00586, EC 2.3.1.30). Catalysed by serine O-acetyltransferase: AYR62_11745, AYR62_05375.
2) O-Acetyl-L-serine + Hydrogen sulfide => L-Cysteine. O-Acetyl-L-serine + Hydrogen sulfide <=> L-Cysteine + Acetate (R00897, EC 2.5.1.47). Catalysed by cysteine synthase: AYR62_11755.

Reaction sequence 3 (genes listed for only part of it):
1) L-Methionine => S-Adenosyl-L-methionine. Orthophosphate + Diphosphate + S-Adenosyl-L-methionine <=> ATP + L-Methionine + H2O (R00177, EC 2.5.1.6). Catalysed by S-adenosylmethionine synthetase: AYR62_07515.
2) S-Adenosyl-L-methionine => S-Adenosyl-L-homocysteine. Reaction R10404. No gene is listed for this step.
3) S-Adenosyl-L-homocysteine => S-Ribosyl-L-homocysteine. S-Adenosyl-L-homocysteine + H2O <=> S-Ribosyl-L-homocysteine + Adenine (R00194, EC 3.2.2.9). Catalysed by adenosylhomocysteine nucleosidase: AYR62_04450.
4) S-Ribosyl-L-homocysteine => L-Homocysteine. S-Ribosyl-L-homocysteine <=> (S)-4,5-Dihydroxypentane-2,3-dione + L-Homocysteine (R01291, EC 4.4.1.21). Catalysed by S-ribosylhomocysteine lyase: AYR62_09625, AYR62_10930.
5) L-Homocysteine => L-Cystathionine. Reaction R10305. No gene is listed for this step.
6) L-Cystathionine <=> L-Cysteine. Reaction R01001. No gene is listed for this step.

Further reactions:
  5'-Methylthioadenosine => 5-Methylthio-D-ribose. 5'-Methylthioadenosine + H2O <=> Adenine + 5-Methylthio-D-ribose (R01401, EC 3.2.2.9). Catalysed by adenosylhomocysteine nucleosidase: AYR62_04450.
  4-Methylthio-2-oxobutanoic acid <=> L-Methionine. L-Glutamine + 4-Methylthio-2-oxobutanoic acid <=> 2-Oxoglutaramate + L-Methionine (R12507, EC 2.6.1.117). Catalysed by L-glutamine---4-(methylsulfanyl)-2-oxobutanoate aminotransferase: AYR62_10850, AYR62_14910.
  Methanethiol => L-Methionine. O-Acetyl-L-homoserine + Methanethiol <=> L-Methionine + Acetate (R00651, EC 2.5.1.49). Catalysed by O-acetylhomoserine (thiol)-lyase: AYR62_10800, AYR62_11135.
  L-Homocysteine => L-Methionine. S-Methyl-L-methionine + L-Homocysteine <=> 2 L-Methionine (R11063, EC 2.1.1.10). Catalysed by homocysteine S-methyltransferase: AYR62_10585, AYR62_11740.
  L-Homoserine => O-Acetyl-L-homoserine. Acetyl-CoA + L-Homoserine <=> CoA + O-Acetyl-L-homoserine (R01776, EC 2.3.1.31). Catalysed by homoserine O-succinyltransferase/O-acetyltransferase: AYR62_09170.
  O-Acetyl-L-homoserine => L-Homocysteine. O-Acetyl-L-homoserine + Hydrogen sulfide <=> L-Homocysteine + Acetate (R01287, EC 2.5.1.49). Catalysed by O-acetylhomoserine (thiol)-lyase: AYR62_10800, AYR62_11135.
  O-Acetyl-L-homoserine => L-Homocysteine. O-Acetyl-L-homoserine + Thiosulfate + Thioredoxin + H+ <=> L-Homocysteine + Sulfite + Thioredoxin disulfide + Acetate (R02026). Catalysed by cystathionine gamma-synthase: AYR62_12295; O-acetylhomoserine (thiol)-lyase: AYR62_10800, AYR62_11135.
  O-Acetyl-L-homoserine => L-Cystathionine. O-Acetyl-L-homoserine + L-Cysteine <=> L-Cystathionine + Acetate (R03217, EC 2.5.1.48). Catalysed by cystathionine gamma-synthase: AYR62_12295.
  O-Succinyl-L-homoserine => 2-Oxobutanoate. O-Succinyl-L-homoserine + H2O <=> 2-Oxobutanoate + Succinate + Ammonia (R00999, EC 2.5.1.48). Catalysed by cystathionine gamma-synthase: AYR62_12295.
  2-Oxobutanoate <=> (S)-2-Aminobutanoate. (S)-2-Aminobutanoate + 2-Oxoglutarate <=> 2-Oxobutanoate + L-Glutamate (R10991, EC 2.6.1.42). Catalysed by branched-chain amino acid aminotransferase: AYR62_03760.
  (S)-2-Aminobutanoate => gamma-L-Glutamyl-L-2-aminobutyrate. ATP + L-Glutamate + (S)-2-Aminobutanoate <=> ADP + Orthophosphate + gamma-L-Glutamyl-L-2-aminobutyrate (R10993, EC 6.3.2.2). Catalysed by glutamate---cysteine ligase: AYR62_01730, AYR62_08030.
  O-Succinyl-L-homoserine => L-Homocysteine. O-Succinyl-L-homoserine + Hydrogen sulfide <=> L-Homocysteine + Succinate (R01288, EC 2.5.1.48). Catalysed by cystathionine gamma-synthase: AYR62_12295.
  L-Cysteine <=> Pyruvate. L-Cysteine + H2O <=> Hydrogen sulfide + Pyruvate + Ammonia (R00782, EC 4.4.1.13). Catalysed by cysteine-S-conjugate beta-lyase: AYR62_10790, AYR62_11750, AYR62_12290; cysteine-S-conjugate beta-lyase: AYR62_06310.
  Mercaptopyruvate => 3-Mercaptolactate. 3-Mercaptolactate + NAD+ <=> Mercaptopyruvate + NADH + H+ (R03104, EC 1.1.1.27). Catalysed by L-lactate dehydrogenase: AYR62_00915, AYR62_02410.
  L-Cystine => Thiocysteine. L-Cystine + H2O <=> Pyruvate + Ammonia + Thiocysteine (R02408, EC 4.4.1.13). Catalysed by cysteine-S-conjugate beta-lyase: AYR62_10790, AYR62_11750, AYR62_12290; cysteine-S-conjugate beta-lyase: AYR62_06310.
  O-Phospho-L-serine <=> 3-Phosphonooxypyruvate. O-Phospho-L-serine + 2-Oxoglutarate <=> 3-Phosphonooxypyruvate + L-Glutamate (R04173, EC 2.6.1.52). Catalysed by phosphoserine aminotransferase: AYR62_10405.
  3-Phosphonooxypyruvate <=> 3-Phospho-D-glycerate. 3-Phospho-D-glycerate + NAD+ <=> 3-Phosphonooxypyruvate + NADH + H+ (R01513, EC 1.1.1.95). Catalysed by D-3-phosphoglycerate dehydrogenase / 2-oxoglutarate reductase: AYR62_09805, AYR62_10410, AYR62_10615.
  O-Phospho-L-serine => L-Cysteine. O-Phospho-L-serine + Hydrogen sulfide <=> L-Cysteine + Orthophosphate (R07274, EC 2.5.1.47). Catalysed by cysteine synthase: AYR62_11755.
  L-Methionine S-oxide => L-Methionine. L-Methionine + Thioredoxin disulfide + H2O <=> L-Methionine S-oxide + Thioredoxin (R02025, EC 1.8.4.14). Catalysed by L-methionine (R)-S-oxide reductase: AYR62_09645, AYR62_03975.

Name of this pathway: Cysteine and methionine metabolism - Secundilactobacillus paracollinoides
KEGG pathway lpd00270
Class: Metabolism > Amino acid metabolism

Modules complete in this genome:
  Cysteine biosynthesis, serine => cysteine (M00021)
  Methionine biosynthesis, aspartate => homoserine => methionine (M00017)
